# O-Antigen nucleotide sugar biosynthesis - Fusarium oxysporum
KEGG pathway fox00541
Organism: Fusarium oxysporum (Eukaryotes > Fungi > Ascomycetes > Sordariomycetes)
The steps and any description are KEGG's general ones. This genome's genes are matched to them by orthology.
Class: Metabolism > Glycan biosynthesis and metabolism

UDP-L-Rha biosynthesis, UDP-Glc => UDP-L-Rha (module M01021, partly present):
(1) UDP-glucose => UDP-4-dehydro-6-deoxy-D-glucose. Reaction R00293. No gene is listed for this step.
(2) UDP-4-dehydro-6-deoxy-D-glucose <=> UDP-4-keto-rhamnose (R08704, EC 1.1.1.-, 5.1.3.-). Catalysed by 3,5-epimerase/4-reductase: FOXG_14692.
(3) UDP-4-keto-rhamnose => UDP-L-rhamnose. UDP-4-keto-rhamnose + NADPH + H+ <=> UDP-L-rhamnose + NADP+ (R08705, EC 1.1.1.-). Catalysed by 3,5-epimerase/4-reductase: FOXG_14692.

Further reactions:
  UDP-glucose => UDP-glucuronate. UDP-glucose + H2O + 2 NAD+ <=> UDP-glucuronate + 2 NADH + 2 H+ (R00286, EC 1.1.1.22). Catalysed by UDPglucose 6-dehydrogenase: FOXG_11398.
  GDP-mannose => GDP-4-dehydro-6-deoxy-D-mannose. GDP-mannose <=> GDP-4-dehydro-6-deoxy-D-mannose + H2O (R00888, EC 4.2.1.47). Catalysed by GDPmannose 4,6-dehydratase: FOXG_18361.
  D-Mannose 1-phosphate <=> GDP-mannose. GTP + D-Mannose 1-phosphate <=> Diphosphate + GDP-mannose (R00885, EC 2.7.7.13). Catalysed by mannose-1-phosphate guanylyltransferase: FOXG_03030, FOXG_06420.
  Ferricytochrome b5 => Ferrocytochrome b5. NADH + 2 Ferricytochrome b5 <=> NAD+ + 2 Ferrocytochrome b5 + H+ (R00100, EC 1.6.2.2). Catalysed by cytochrome-b5 reductase: FOXG_00901, FOXG_01870, FOXG_04495, FOXG_05719, FOXG_16988.
  D-Glucose 1-phosphate <=> UDP-glucose. UTP + D-Glucose 1-phosphate <=> Diphosphate + UDP-glucose (R00289, EC 2.7.7.9). Catalysed by UTP--glucose-1-phosphate uridylyltransferase: FOXG_00536.
  N-Acetyl-alpha-D-glucosamine 1-phosphate => UDP-N-acetyl-alpha-D-glucosamine. UTP + N-Acetyl-alpha-D-glucosamine 1-phosphate <=> Diphosphate + UDP-N-acetyl-alpha-D-glucosamine (R00416, EC 2.7.7.23). Catalysed by UDP-N-acetylglucosamine/UDP-N-acetylgalactosamine diphosphorylase: FOXG_00832.
